Pathway: Nicotinate and nicotinamide metabolism - Saccharobesus litoralis
KEGG pathway cate00760
Organism: Saccharobesus litoralis (Prokaryotes > Bacteria > other Gammaproteobacteria > Saccharobesus)
Projected from a reference pathway through KEGG orthologs, so not all of it need apply to this organism.
Class: Metabolism > Metabolism of cofactors and vitamins

NAD biosynthesis, aspartate => quinolinate => NAD (module M00115, complete in this genome):
Step 1: L-Aspartate => Iminoaspartate. L-Aspartate + Oxygen <=> Iminoaspartate + Hydrogen peroxide (R00481, EC 1.4.3.16). Catalysed by L-aspartate oxidase: C2869_11705.
Step 2: Iminoaspartate => Quinolinate. Quinolinate + 2 H2O + Orthophosphate <=> Iminoaspartate + Glycerone phosphate (R04292, EC 2.5.1.72). Catalysed by quinolinate synthase: C2869_20075.
Step 3: Quinolinate => Nicotinate D-ribonucleotide. Nicotinate D-ribonucleotide + Diphosphate + CO2 <=> Quinolinate + 5-Phospho-alpha-D-ribose 1-diphosphate (R03348, EC 2.4.2.19). Catalysed by nicotinate-nucleotide pyrophosphorylase (carboxylating): C2869_20960.
Step 4: Nicotinate D-ribonucleotide <=> Deamino-NAD+. ATP + Nicotinate D-ribonucleotide <=> Diphosphate + Deamino-NAD+ (R03005, EC 2.7.7.18). Catalysed by nicotinate-nucleotide adenylyltransferase: C2869_18535.
Step 5: Deamino-NAD+ => NAD+. ATP + Deamino-NAD+ + Ammonia <=> AMP + Diphosphate + NAD+ (R00189, EC 6.3.1.5). Catalysed by NAD+ synthase: nadE (C2869_11265).

Further reactions:
- Succinate semialdehyde => Succinate. Succinate semialdehyde + NAD+ + H2O <=> Succinate + NADH + H+ (R00713, EC 1.2.1.16). Catalysed by succinate-semialdehyde dehydrogenase / glutarate-semialdehyde dehydrogenase: C2869_03240, C2869_00670.
- Succinate semialdehyde => Succinate. Succinate semialdehyde + NADP+ + H2O <=> Succinate + NADPH + H+ (R00714, EC 1.2.1.16, 1.2.1.79). Catalysed by succinate-semialdehyde dehydrogenase / glutarate-semialdehyde dehydrogenase: C2869_03240, C2869_00670.
- Nicotinate D-ribonucleotide => Nicotinate D-ribonucleoside. Nicotinate D-ribonucleotide + H2O <=> Nicotinate D-ribonucleoside + Orthophosphate (R03346, EC 3.1.3.5). Catalysed by 5'/3'-nucleotidase: C2869_14585.
- Deamino-NAD+ => Nicotinate D-ribonucleotide. Deamino-NAD+ + H2O <=> AMP + Nicotinate D-ribonucleotide (R03004, EC 3.6.1.22, 3.6.1.9). Catalysed by NAD+ diphosphatase: C2869_12040; nucleoside triphosphate diphosphatase: C2869_14545.
- NAD+ => Nicotinamide D-ribonucleotide. NAD+ + H2O <=> AMP + Nicotinamide D-ribonucleotide (R00103, EC 3.6.1.22, 3.6.1.9). Catalysed by NAD+ diphosphatase: C2869_12040; nucleoside triphosphate diphosphatase: C2869_14545.
- Nicotinamide D-ribonucleotide <=> NAD+. ATP + Nicotinamide D-ribonucleotide <=> Diphosphate + NAD+ (R00137, EC 2.7.7.18). Catalysed by nicotinate-nucleotide adenylyltransferase: C2869_18535.
- NAD+ => NADP+. ATP + NAD+ <=> ADP + NADP+ (R00104, EC 2.7.1.23). Catalysed by NAD+ kinase: C2869_18040.
- NAD+ <=> NADP+. NADPH + NAD+ <=> NADP+ + NADH (R00112, EC 1.6.1.1). Catalysed by NAD(P) transhydrogenase: C2869_12055.
- NAD+ => Nicotinamide. NAD+ + Histone N6-acetyl-L-lysine + H2O <=> Nicotinamide + Histone-L-lysine + O-Acetyl-ADP-ribose + H+ (R10633, EC 2.3.1.286). Catalysed by NAD-dependent protein deacetylase/lipoamidase: C2869_17990.
- NAD+ => Nicotinamide. NAD+ + Protein N6-acetyl-L-lysine + H2O <=> Nicotinamide + Protein lysine + O-Acetyl-ADP-ribose + H+ (R10634, EC 2.3.1.286). Catalysed by NAD-dependent protein deacetylase/lipoamidase: C2869_17990.
- NAD+ <=> NADP+. NADPH + NAD+ + H+ <=> NADP+ + NADH + H+ (R13176, EC 7.1.1.1). Catalysed by proton-translocating NAD(P)+ transhydrogenase subunit alpha: C2869_03875, C2869_03880; proton-translocating NAD(P)+ transhydrogenase subunit beta: C2869_03870.
- Nicotinamide D-ribonucleotide => Nicotinate D-ribonucleotide. Nicotinamide D-ribonucleotide + H2O <=> Nicotinate D-ribonucleotide + Ammonia (R02322, EC 3.5.1.42). Catalysed by nicotinamide-nucleotide amidase: C2869_05230.
- Nicotinamide D-ribonucleotide => Nicotinamide-beta-riboside. Nicotinamide D-ribonucleotide + H2O <=> Nicotinamide-beta-riboside + Orthophosphate (R02323, EC 3.1.3.5). Catalysed by 5'/3'-nucleotidase: C2869_14585.

Modules complete in this genome:
- NAD biosynthesis, aspartate => quinolinate => NAD (M00115)
